Organism: Marinobacter halophilus. Proteins placed by automatic annotation (unreviewed entries).

Sub-pathway: D-glyceraldehyde 3-phosphate and glycerone phosphate from D-glucose
Step 2 of 4: glucose-6-phosphate isomerase (EC 5.3.1.9). Genes: pgi (C7H08_02605, A0A2T1KK58)
  alpha-D-glucose 6-phosphate = beta-D-fructose 6-phosphate [RHEA:11816]
Step 3 of 4: diphosphate--fructose-6-phosphate 1-phosphotransferase (EC 2.7.1.90). Genes: pfp (C7H08_12820, A0A2T1KC46)
  beta-D-fructose 6-phosphate + diphosphate = beta-D-fructose 1,6-bisphosphate + phosphate + H(+) [RHEA:13613]
Step 4 of 4: fructose-bisphosphate aldolase (EC 4.1.2.13). Genes: C7H08_06640 (A0A2T1KDZ3), C7H08_04585 (A0A2T1KID3)
  beta-D-fructose 1,6-bisphosphate = D-glyceraldehyde 3-phosphate + dihydroxyacetone phosphate [RHEA:14729]

Sub-pathway: D-glyceraldehyde 3-phosphate from glycerone phosphate
Step 1 of 1: triose-phosphate isomerase (EC 5.3.1.1). Genes: tpiA (C7H08_07875, A0A2T1KEW6)
  D-glyceraldehyde 3-phosphate = dihydroxyacetone phosphate [RHEA:18585]

Sub-pathway: pyruvate from D-glyceraldehyde 3-phosphate
Step 2 of 5: phosphoglycerate kinase (EC 2.7.2.3). Genes: pgk (C7H08_06645, A0A2T1KE24)
  (2R)-3-phosphoglycerate + ATP = (2R)-3-phospho-glyceroyl phosphate + ADP [RHEA:14801]
Step 3 of 5: phosphoglycerate mutase (2,3-diphosphoglycerate-dependent) (EC 5.4.2.11); phosphoglycerate mutase (2,3-diphosphoglycerate-independent) (EC 5.4.2.12). Genes: gpmI (C7H08_07520, A0A2T1KEG0)
  (2R)-2-phosphoglycerate = (2R)-3-phosphoglycerate [RHEA:15901]
Step 4 of 5: phosphopyruvate hydratase (EC 4.2.1.11). Genes: eno (C7H08_03070, A0A2T1KIF5)
  (2R)-2-phosphoglycerate = phosphoenolpyruvate + H2O [RHEA:10164]
Step 5 of 5: pyruvate kinase (EC 2.7.1.40). Genes: pyk (C7H08_16180, A0A2T1K908)
  pyruvate + ATP = phosphoenolpyruvate + ADP + H(+) [RHEA:18157]

Not placed at a step:
Other members. Genes: C7H08_14250 (A0A2T1K9R1)

Pathway: glycolysis (carbohydrate degradation) in Marinobacter halophilus.
